Organism: Luteipulveratus mongoliensis. Proteins placed by automatic annotation (unreviewed entries).

Member: tRNA (guanine(46)-N(7))-methyltransferase (EC 2.1.1.33). Genes: trmB (VV02_12810, A0A0K1JIK4)
  guanosine(46) in tRNA + S-adenosyl-L-methionine = N(7)-methylguanosine(46) in tRNA + S-adenosyl-L-homocysteine [RHEA:42708]

Pathway: N(7)-methylguanine-tRNA biosynthesis (trna modification) in Luteipulveratus mongoliensis.
